One subsystem of Path2Models BMID000000141434, a genome-scale metabolic model of Sordaria macrospora (strain ATCC MYA-333 / DSM 997 / K(L3346) / K-hell): 59 reactions and 62 genes.
The model assigns no subsystems; reactions are grouped by the KEGG pathway of their KEGG reaction, so a group may be only a fragment of its pathway. Arrows are two-way because the pipeline did not curate directions.

1. (S)-dihydroorotate:fumarate oxidoreductase, EC 1.3.98.1
   orotate + succinate(2-) <-> (S)-dihydroorotate + fumarate(2-)  (intracellular)
   Genes: SMAC_05569

2. (S)-dihydroorotate amidohydrolase, EC 3.5.2.3
   H2O + (S)-dihydroorotate <-> H(+) + N-carbamoyl-L-aspartate(2-)  (intracellular)
   Genes: SMAC_05564

3. carbamoyl-phosphate:L-aspartate carbamoyltransferase, EC 2.1.3.2
   H(+) + N-carbamoyl-L-aspartate(2-) + phosphate <-> carbamoyl phosphate(2-) + L-aspartate(1-)  (intracellular)
   Genes: SMAC_00930

4. hydrogen-carbonate:L-glutamine amido-ligase (ADP-forming, carbamate-phosphorylating), EC 6.3.5.5
   H2O + 2 ATP + L-glutamine zwitterion + bicarbonate <-> 2 H(+) + carbamoyl phosphate(2-) + 2 ADP + L-glutamate + phosphate  (intracellular)
   Genes: SMAC_00930 or SMAC_04331 or SMAC_04788

5. UTP:L-glutamine amido-ligase (ADP-forming), EC 6.3.4.2
   2 H(+) + CTP(3-) + ADP + L-glutamate + phosphate <-> UTP (3-) + H2O + ATP + L-glutamine zwitterion  (intracellular)
   Genes: SMAC_06675

6. UTP:RNA uridylyltransferase, EC 2.7.7.48, 2.7.7.52, 2.7.7.6
   diphosphate(3-) + A 3'-phosphopolynucleotide <-> UTP (3-) + A 3'-phosphopolynucleotide  (intracellular)
   Genes: SMAC_00129 or SMAC_00243 or SMAC_01092 or SMAC_01269 or SMAC_01403 or SMAC_01684 or SMAC_01735 or SMAC_02360 or SMAC_02456 or SMAC_02632 or SMAC_03803 or SMAC_04242 or SMAC_04320 or SMAC_04919 or SMAC_05005 or SMAC_05320 or SMAC_05757 or SMAC_05823 or SMAC_06162 or SMAC_06213 or SMAC_07798 or SMAC_08679 or SMAC_08817 or SMAC_08854 or SMAC_09049

7. CTP:RNA cytidylyltransferase (DNA-directed), EC 2.7.7.48, 2.7.7.6
   A 3'-phosphopolynucleotide + CTP(3-) <-> diphosphate(3-) + A 3'-phosphopolynucleotide  (intracellular)
   Genes: SMAC_00129 or SMAC_00243 or SMAC_01092 or SMAC_01269 or SMAC_01403 or SMAC_01684 or SMAC_01735 or SMAC_02360 or SMAC_02456 or SMAC_02632 or SMAC_03803 or SMAC_04242 or SMAC_04320 or SMAC_04919 or SMAC_05005 or SMAC_05320 or SMAC_05757 or SMAC_05823 or SMAC_06162 or SMAC_06213 or SMAC_07798 or SMAC_08679 or SMAC_08817 or SMAC_08854 or SMAC_09049

8. Orotidine-5'-phosphate:diphosphate phospho-alpha-D-ribosyl-transferase, EC 2.4.2.10
   orotate + 5-phosphoribosyl diphosphate <-> diphosphate(3-) + orotidine 5'-phosphate(3-)  (intracellular)
   Genes: SMAC_01699 or SMAC_07225

9. orotidine-5'-phosphate carboxy-lyase (UMP-forming), EC 4.1.1.23
   H(+) + orotidine 5'-phosphate(3-) <-> CO(2) + UMP(2-)  (intracellular)
   Genes: SMAC_07225

10. ATP:UMP phosphotransferase, EC 2.7.4.14, 2.7.4.22, 2.7.4.25, 2.7.4.4
   UDP + ADP <-> ATP + UMP(2-)  (intracellular)
   Genes: SMAC_00632

11. UMP:diphosphate phospho-alpha-D-ribosyltransferase, EC 2.4.2.9
   uracil + 5-phosphoribosyl diphosphate <-> diphosphate(3-) + UMP(2-)  (intracellular)
   Genes: SMAC_00078 or SMAC_07016

12. Deoxycytidine triphosphate:DNA deoxynucleotidyltransferase (DNA-directed), EC 2.7.7.7
   diphosphate(3-) + DNA <-> dCTP(3-) + DNA  (intracellular)
   Genes: SMAC_01838 or SMAC_02144 or SMAC_02613 or SMAC_02758 or SMAC_03126 or SMAC_03671 or SMAC_06069 or SMAC_07259 or SMAC_07548 or SMAC_08356 or SMAC_05396 or SMAC_06688

13. dCTP:uridine 5'-phosphotransferase, EC 2.7.1.48
   2 H(+) + dCDP + UMP(2-) <-> uridine + dCTP(3-)  (intracellular)
   Genes: SMAC_07177

14. dCTP:cytidine 5'-phosphotransferase, EC 2.7.1.48
   2 H(+) + CMP + dCDP <-> cytidine + dCTP(3-)  (intracellular)
   Genes: SMAC_07177

15. ATP:cytidine 5'-phosphotransferase, EC 2.7.1.-, 2.7.1.48, 2.7.1.76
   H(+) + CMP + ADP <-> ATP + cytidine  (intracellular)
   Genes: SMAC_07177

16. UTP:cytidine 5'-phosphotransferase, EC 2.7.1.48
   2 H(+) + UDP + CMP <-> UTP (3-) + cytidine  (intracellular)
   Genes: SMAC_07177

17. GTP:cytidine 5'-phosphotransferase, EC 2.7.1.-, 2.7.1.48
   H(+) + cytidine + GTP <-> H(+) + GDP(2-) + CMP  (intracellular)
   Genes: SMAC_07177

18. GTP:uridine 5'-phosphotransferase, EC 2.7.1.48
   H(+) + uridine + GTP <-> H(+) + GDP(2-) + UMP(2-)  (intracellular)
   Genes: SMAC_07177

19. ATP:uridine 5'-phosphotransferase, EC 2.7.1.48
   H(+) + ADP + UMP(2-) <-> uridine + ATP  (intracellular)
   Genes: SMAC_07177

20. UTP:uridine 5'-phosphotransferase, EC 2.7.1.48
   2 H(+) + UDP + UMP(2-) <-> UTP (3-) + uridine  (intracellular)
   Genes: SMAC_07177

21. ITP:uridine 5'-phosphotransferase, EC 2.7.1.48
   2 H(+) + UMP(2-) + IDP <-> uridine + ITP(3-)  (intracellular)
   Genes: SMAC_07177

22. ITP:cytidine 5'-phosphotransferase, EC 2.7.1.48
   2 H(+) + CMP + IDP <-> cytidine + ITP(3-)  (intracellular)
   Genes: SMAC_07177

23. dATP:cytidine 5'-phosphotransferase, EC 2.7.1.48
   H(+) + CMP + dADP <-> dATP + cytidine  (intracellular)
   Genes: SMAC_07177

24. dGTP:cytidine 5'-phosphotransferase, EC 2.7.1.48
   2 H(+) + CMP + dGDP <-> cytidine + dGTP(3-)  (intracellular)
   Genes: SMAC_07177

25. dTTP:cytidine 5'-phosphotransferase, EC 2.7.1.48
   2 H(+) + dTDP + CMP <-> cytidine + dTTP(3-)  (intracellular)
   Genes: SMAC_07177

26. dUTP:cytidine 5'-phosphotransferase, EC 2.7.1.48
   2 H(+) + CMP + dUDP <-> cytidine + dUTP(3-)  (intracellular)
   Genes: SMAC_07177

27. Cytidine-5'-monophosphate phosphohydrolase, EC 3.1.3.1, 3.1.3.2, 3.1.3.5
   H2O + CMP <-> cytidine + phosphate  (intracellular)
   Genes: SMAC_07282

28. dUTP:uridine 5'-phosphotransferase, EC 2.7.1.48
   2 H(+) + dUDP + UMP(2-) <-> uridine + dUTP(3-)  (intracellular)
   Genes: SMAC_07177

29. dUTP nucleotidohydrolase, EC 3.6.1.19, 3.6.1.23
   H2O + dUTP(3-) <-> H(+) + diphosphate(3-) + dUMP  (intracellular)
   Genes: SMAC_04883 or SMAC_04510

30. dCMP aminohydrolase, EC 3.5.4.12, 3.5.4.14
   H(+) + H2O + dCMP(2-) <-> NH4(+) + dUMP  (intracellular)
   Genes: SMAC_06538

31. ATP:dUMP phosphotransferase, EC 2.7.4.14, 2.7.4.22, 2.7.4.25, 2.7.4.4, 2.7.4.9, 2.7.4.-
   dUDP + ADP <-> dUMP + ATP  (intracellular)
   Genes: SMAC_09145

32. 5,10-Methylenetetrahydrofolate:dUMP C-methyltransferase, EC 2.1.1.45
   (6R)-5,10-methylenetetrahydrofolate + dUMP <-> dTMP + dihydrofolate(2-)  (intracellular)
   Genes: SMAC_05698

33. ATP:dTMP phosphotransferase, EC 2.7.4.12, 2.7.4.9
   dTDP + ADP <-> dTMP + ATP  (intracellular)
   Genes: SMAC_09145

34. Thymidylate 5'-phosphohydrolase, EC 3.1.3.35, 3.1.3.5
   H2O + dTMP <-> thymidine + phosphate  (intracellular)
   Genes: SMAC_07282

35. UTP:ammonia ligase (ADP-forming), EC 6.3.4.2
   2 H(+) + CTP(3-) + ADP + phosphate <-> UTP (3-) + NH4(+) + ATP  (intracellular)
   Genes: SMAC_06675

36. ATP:UDP phosphotransferase, EC 2.7.4.6
   H(+) + UDP + ATP <-> UTP (3-) + ADP  (intracellular)
   Genes: SMAC_04392

37. Uridine triphosphate pyrophosphohydrolase, EC 3.1.3.31, 3.1.4.1, 3.6.1.19, 3.6.1.23, 3.6.1.8, 3.6.1.9
   H(+) + diphosphate(3-) + UMP(2-) <-> UTP (3-) + H2O  (intracellular)
   Genes: SMAC_04510

38. deoxythymidine triphosphate:DNA deoxynucleotidyltransferase (DNA-directed), EC 2.7.7.7
   diphosphate(3-) + DNA <-> dTTP(3-) + DNA  (intracellular)
   Genes: SMAC_01838 or SMAC_02144 or SMAC_02613 or SMAC_02758 or SMAC_03126 or SMAC_03671 or SMAC_06069 or SMAC_07259 or SMAC_07548 or SMAC_08356 or SMAC_05396 or SMAC_06688

39. dTTP:uridine 5'-phosphotransferase, EC 2.7.1.48
   2 H(+) + dTDP + UMP(2-) <-> uridine + dTTP(3-)  (intracellular)
   Genes: SMAC_07177

40. ATP:dTDP phosphotransferase, EC 2.7.4.6
   H(+) + dTDP + ATP <-> dTTP(3-) + ADP  (intracellular)
   Genes: SMAC_04392

41. dATP:uridine 5'-phosphotransferase, EC 2.7.1.48
   H(+) + dADP + UMP(2-) <-> dATP + uridine  (intracellular)
   Genes: SMAC_07177

42. dGTP:uridine 5'-phosphotransferase, EC 2.7.1.48
   2 H(+) + dGDP + UMP(2-) <-> uridine + dGTP(3-)  (intracellular)
   Genes: SMAC_07177

43. Uridine 5'-monophosphate phosphohydrolase, EC 3.1.3.1, 3.1.3.2, 3.1.3.25, 3.1.3.31, 3.1.3.5, 3.1.4.16
   H2O + UMP(2-) <-> uridine + phosphate  (intracellular)
   Genes: SMAC_07282

44. Uridine ribohydrolase, EC 3.2.2.3
   H2O + uridine <-> uracil + beta-D-ribose  (intracellular)
   Genes: SMAC_04953

45. uracil hydro-lyase (adding D-ribose 5-phosphate;pseudouridine-5'-phosphate-forming), EC 3.2.-.-, 4.2.1.70
   H2O + pseudouridine 5'-phosphate(2-) <-> uracil + D-ribose 5-phosphate  (intracellular)
   Genes: SMAC_00402

46. ATP:dUDP phosphotransferase, EC 2.7.4.6
   H(+) + ATP + dUDP <-> dUTP(3-) + ADP  (intracellular)
   Genes: SMAC_04392

47. ATP:dCDP phosphotransferase, EC 2.7.4.6
   H(+) + ATP + dCDP <-> dCTP(3-) + ADP  (intracellular)
   Genes: SMAC_04392

48. (S)-dihydroorotate:quinone oxidoreductase, EC 1.3.5.2
   orotate + a quinol <-> a quinone + (S)-dihydroorotate  (intracellular)
   Genes: SMAC_05569

49. (S)-dihydroorotate:NAD+ oxidoreductase, EC 1.3.1.14, 1.3.3.2, 1.3.99.11
   H(+) + NADH(2-) + orotate <-> (S)-dihydroorotate + NAD(+)  (intracellular)
   Genes: SMAC_05569

50. ATP:CDP phosphotransferase, EC 2.7.4.3, 2.7.4.6
   H(+) + CDP + ATP <-> CTP(3-) + ADP  (intracellular)
   Genes: SMAC_04392

51. ATP:CMP phosphotransferase, EC 2.7.4.14, 2.7.4.25, 2.7.4.3
   CDP + ADP <-> ATP + CMP  (intracellular)
   Genes: SMAC_00632

52. ATP:pseudouridine 5'-phosphotransferase, EC 2.7.1.83
   H(+) + pseudouridine 5'-phosphate(2-) + ADP <-> ATP + pseudouridine  (intracellular)
   Genes: SMAC_00402

53. 3-hydroxypropionate:NADP+ oxidoreductase, EC 1.1.1.-, 1.1.1.298
   H(+) + 3-oxopropanoate + NADPH <-> NADP(+) + 3-hydroxypropanoate  (intracellular)
   Genes: SMAC_03789

54. NADPH:oxidized-thioredoxin oxidoreductase, EC 1.6.4.5, 1.8.1.9
   H(+) + thioredoxin disulfide + NADPH <-> thioredoxin + NADP(+)  (intracellular)
   Genes: SMAC_01623

55. 2'-Deoxyuridine 5'-diphosphate:oxidized-thioredoxin 2'-oxidoreductase, EC 1.17.4.1
   thioredoxin + UDP <-> thioredoxin disulfide + H2O + dUDP  (intracellular)
   Genes: SMAC_02161 or SMAC_07771

56. 2'-Deoxycytidine diphosphate:oxidized-thioredoxin 2'-oxidoreductase, EC 1.17.4.1
   thioredoxin + CDP <-> thioredoxin disulfide + H2O + dCDP  (intracellular)
   Genes: SMAC_02161 or SMAC_07771

57. ATP:dCMP phosphotransferase, EC 2.7.4.14, 2.7.4.25, 2.7.4.-
   dCDP + ADP <-> dCMP(2-) + ATP  (intracellular)
   Genes: SMAC_00632

58. 2'-Deoxycytidine 5'-monophosphate phosphohydrolase, EC 3.1.3.-, 3.1.3.5
   H2O + dCMP(2-) <-> 2'-deoxycytidine + phosphate  (intracellular)
   Genes: SMAC_07282

59. dCDP nucleotidohydrolase, EC 3.6.1.12, 3.6.1.15, 3.6.1.19, 3.6.1.6, 3.6.1.9
   H2O + dCDP <-> H(+) + dCMP(2-) + phosphate  (intracellular)
   Genes: SMAC_00632

Genes: SMAC_02161, SMAC_07771, SMAC_00930, SMAC_04331, SMAC_04788, SMAC_05564, SMAC_05569, SMAC_01699, SMAC_07225, SMAC_00129, SMAC_00243, SMAC_01092, SMAC_01269, SMAC_01403, SMAC_01684, SMAC_01735, SMAC_02360, SMAC_02456, SMAC_02632, SMAC_03803, SMAC_04242, SMAC_04320, SMAC_04919, SMAC_05005, SMAC_05320, SMAC_05757, SMAC_05823, SMAC_06162, SMAC_06213, SMAC_07798, SMAC_08679, SMAC_08817, SMAC_08854, SMAC_09049, SMAC_04392, SMAC_00632, SMAC_06675, SMAC_00078, SMAC_07016, SMAC_07177, SMAC_07282, SMAC_04953, SMAC_01623, SMAC_01838, SMAC_02144, SMAC_02613, SMAC_02758, SMAC_03126, SMAC_03671, SMAC_06069, SMAC_07259, SMAC_07548, SMAC_08356, SMAC_05396, SMAC_06688, SMAC_06538, SMAC_04883, SMAC_04510, SMAC_09145, SMAC_05698, SMAC_00402, SMAC_03789

Subsystem: Pyrimidine metabolism